Selenocysteinyl-tRNA(Sec) biosynthesis in Glaciimonas immobilis

Class: Aminoacyl-tRNA biosynthesis. Proteins placed by automatic annotation (unreviewed entries).

Sub-pathway: L-seryl-tRNA(Sec) from L-serine and tRNA(Sec)
Step 1 of 1: serine--tRNA ligase (EC 6.1.1.11). Genes: serS (HNR39_000430, A0A840RPS2)
  tRNA(Ser) + L-serine + ATP = L-seryl-tRNA(Ser) + AMP + diphosphate + H(+) [RHEA:12292]
  tRNA(Sec) + L-serine + ATP = L-seryl-tRNA(Sec) + AMP + diphosphate + H(+) [RHEA:42580]

Sub-pathway: selenocysteinyl-tRNA(Sec) from L-seryl-tRNA(Sec) (bacterial route)
Step 1 of 1: L-seryl-tRNA(Sec) selenium transferase (EC 2.9.1.1). Genes: selA (HNR39_003794, A0A840RXJ5)
  L-seryl-tRNA(Sec) + selenophosphate + H(+) = L-selenocysteinyl-tRNA(Sec) + phosphate [RHEA:22728]
